# Carbon fixation in photosynthetic organisms - Castellaniella defragrans
KEGG pathway cdn00710
Organism: Castellaniella defragrans (Prokaryotes > Bacteria > Betaproteobacteria > Castellaniella)
Derived from the reference map by orthology, which does not show that the pathway is active here.
Class: Metabolism > Energy metabolism

CAM (Crassulacean acid metabolism), dark (module M00168, complete in this genome)
Step 1: Phosphoenolpyruvate + CO2 => Oxaloacetate. Orthophosphate + Oxaloacetate <=> H2O + Phosphoenolpyruvate + CO2 (R00345, EC 4.1.1.31). Catalysed by phosphoenolpyruvate carboxylase: BN940_03926.
Step 2: Oxaloacetate => (S)-Malate. (S)-Malate + NAD+ <=> Oxaloacetate + NADH + H+ (R00342, EC 1.1.1.37). Catalysed by malate dehydrogenase: BN940_13146.

Reductive pentose phosphate cycle (Calvin cycle) (module M00165, partly present)
Step 1: CO2 + D-Ribulose 1,5-bisphosphate => 3-Phospho-D-glycerate. Reaction R00024. No gene is listed for this step.
Step 2: 3-Phospho-D-glycerate => 3-Phospho-D-glyceroyl phosphate. ATP + 3-Phospho-D-glycerate <=> ADP + 3-Phospho-D-glyceroyl phosphate (R01512, EC 2.7.2.3). Catalysed by phosphoglycerate kinase: BN940_15291.
Step 3: 3-Phospho-D-glyceroyl phosphate => D-Glyceraldehyde 3-phosphate. D-Glyceraldehyde 3-phosphate + Orthophosphate + NAD+ <=> 3-Phospho-D-glyceroyl phosphate + NADH + H+ (R01061, EC 1.2.1.12). Catalysed by glyceraldehyde 3-phosphate dehydrogenase (phosphorylating): BN940_15296.
Step 4: D-Glyceraldehyde 3-phosphate <=> Glycerone phosphate (R01015, EC 5.3.1.1). Catalysed by triosephosphate isomerase (TIM): BN940_13771.
Step 5: D-Glyceraldehyde 3-phosphate + Glycerone phosphate => D-Fructose 1,6-bisphosphate. D-Fructose 1,6-bisphosphate <=> Glycerone phosphate + D-Glyceraldehyde 3-phosphate (R01068, EC 4.1.2.13). Catalysed by fructose-bisphosphate aldolase, class II: BN940_14831.
Step 6: D-Fructose 1,6-bisphosphate => D-Fructose 6-phosphate. D-Fructose 1,6-bisphosphate + H2O <=> D-Fructose 6-phosphate + Orthophosphate (R00762, EC 3.1.3.11). Catalysed by fructose-1,6-bisphosphatase I: BN940_12191.
Step 7: D-Fructose 6-phosphate + D-Glyceraldehyde 3-phosphate <=> D-Erythrose 4-phosphate + D-Xylulose 5-phosphate (R01067, EC 2.2.1.1). Catalysed by transketolase: BN940_15301.
Step 8: D-Erythrose 4-phosphate + Glycerone phosphate => Sedoheptulose 1,7-bisphosphate. Sedoheptulose 1,7-bisphosphate <=> Glycerone phosphate + D-Erythrose 4-phosphate (R01829, EC 4.1.2.13). Catalysed by fructose-bisphosphate aldolase, class II: BN940_14831.
Step 9: From the product of step 7: D-Erythrose 4-phosphate + D-Fructose 6-phosphate => Sedoheptulose 7-phosphate + D-Glyceraldehyde 3-phosphate. Sedoheptulose 7-phosphate + D-Glyceraldehyde 3-phosphate <=> D-Erythrose 4-phosphate + D-Fructose 6-phosphate (R08575, EC 2.2.1.2). Catalysed by transaldolase: BN940_04406.
Step 10: From the product of step 8: Sedoheptulose 1,7-bisphosphate => Sedoheptulose 7-phosphate. Reaction R01845. No gene is listed for this step.
Step 11: Sedoheptulose 7-phosphate + D-Glyceraldehyde 3-phosphate <=> D-Ribose 5-phosphate + D-Xylulose 5-phosphate (R01641, EC 2.2.1.1). Catalysed by transketolase: BN940_15301.
Step 12: D-Ribose 5-phosphate <=> D-Ribulose 5-phosphate (R01056, EC 5.3.1.6). Catalysed by ribose 5-phosphate isomerase A: BN940_12371.
Step 13: From the product of step 11: D-Xylulose 5-phosphate => D-Ribulose 5-phosphate. D-Ribulose 5-phosphate <=> D-Xylulose 5-phosphate (R01529, EC 5.1.3.1). Catalysed by ribulose-phosphate 3-epimerase: BN940_17296.
Step 14: D-Ribulose 5-phosphate => D-Ribulose 1,5-bisphosphate. Reaction R01523. No gene is listed for this step.

Further reactions
- (S)-Malate <=> Pyruvate + CO2. (S)-Malate + NADP+ <=> Pyruvate + CO2 + NADPH + H+ (R00216, EC 1.1.1.40). Catalysed by malate dehydrogenase (oxaloacetate-decarboxylating)(NADP+): BN940_13106, BN940_15321.

Modules complete in this genome
- CAM (Crassulacean acid metabolism), dark (M00168)
